One subsystem of EMBL GEMs Deefgea rivuli DSM 18356, a genome-scale metabolic model of Deefgea rivuli DSM 18356: 123 reactions and 61 genes.
The model file names no subsystems; reactions are grouped by the subsystem or pathway that their identifiers have in BiGG, VMH, KEGG or MetaCyc, so a group may be only a fragment of its pathway.

- ATP [cytosol] + H2O [cytosol] + 1,4-alpha-D-glucan [periplasm] → 1,4-alpha-D-glucan [cytosol] + ADP [cytosol] + H+ [cytosol] + Phosphate [cytosol]. 1,4-alpha-D-glucan transport via ABC system (periplasm), no gene assigned.
- 2-dodecanoyl-sn-glycerol 3-phosphate [periplasm] → 2-dodecanoyl-sn-glycerol 3-phosphate [cytosol]. 2-Acyl-sn-glycero-3-phosphatidate (n-C12:0) transporter via facilitated diffusion (periplasm), encoded by WP_027469049.1.
- 2-tetradecanoyl-sn-glycerol 3-phosphate [periplasm] → 2-tetradecanoyl-sn-glycerol 3-phosphate [cytosol]. 2-Acyl-sn-glycero-3-phosphatidate (n-C14:0) transporter via facilitated diffusion (periplasm), encoded by WP_027469049.1.
- 2-tetradec-7-enoyl-sn-glycerol 3-phosphate [periplasm] → 2-tetradec-7-enoyl-sn-glycerol 3-phosphate [cytosol]. 2-Acyl-sn-glycero-3-phosphatidate (n-C14:1) transporter via facilitated diffusion (periplasm), encoded by WP_027469049.1.
- 2-hexadecanoyl-sn-glycerol 3-phosphate [periplasm] → 2-hexadecanoyl-sn-glycerol 3-phosphate [cytosol]. 2-Acyl-sn-glycero-3-phosphatidate (n-C16:0) transporter via facilitated diffusion (periplasm), encoded by WP_027469049.1.
- 2-hexadec-9-enoyl-sn-glycerol 3-phosphate [periplasm] → 2-hexadec-9-enoyl-sn-glycerol 3-phosphate [cytosol]. 2-Acyl-sn-glycero-3-phosphatidate (n-C16:1) transporter via facilitated diffusion (periplasm), encoded by WP_027469049.1.
- 2-octadecanoyl-sn-glycerol 3-phosphate [periplasm] → 2-octadecanoyl-sn-glycerol 3-phosphate [cytosol]. 2-Acyl-sn-glycero-3-phosphatidate (n-C18:0) transporter via facilitated diffusion (periplasm), encoded by WP_027469049.1.
- 2-octadec-11-enoyl-sn-glycerol 3-phosphate [periplasm] → 2-octadec-11-enoyl-sn-glycerol 3-phosphate [cytosol]. 2-Acyl-sn-glycero-3-phosphatidate (n-C18:1) transporter via facilitated diffusion (periplasm), encoded by WP_027469049.1.
- 2-Acyl-sn-glycero-3-phosphoethanolamine (n-C12:0) [periplasm] → 2-Acyl-sn-glycero-3-phosphoethanolamine (n-C12:0) [cytosol]. 2-Acyl-sn-glycero-3-phosphoethanolamine (n-C12:0) transporter via facilitated diffusion (periplasm), encoded by WP_027469049.1.
- 2-Acyl-sn-glycero-3-phosphoethanolamine (n-C14:0) [periplasm] → 2-Acyl-sn-glycero-3-phosphoethanolamine (n-C14:0) [cytosol]. 2-Acyl-sn-glycero-3-phosphoethanolamine (n-C14:0) transporter via facilitated diffusion (periplasm), encoded by WP_027469049.1.
- 2-Acyl-sn-glycero-3-phosphoethanolamine (n-C14:1) [periplasm] → 2-Acyl-sn-glycero-3-phosphoethanolamine (n-C14:1) [cytosol]. 2-Acyl-sn-glycero-3-phosphoethanolamine (n-C14:1) transporter via facilitated diffusion (periplasm), encoded by WP_027469049.1.
- 2-Acyl-sn-glycero-3-phosphoethanolamine (n-C16:0) [periplasm] → 2-Acyl-sn-glycero-3-phosphoethanolamine (n-C16:0) [cytosol]. 2-Acyl-sn-glycero-3-phosphoethanolamine (n-C16:0) transporter via facilitated diffusion (periplasm), encoded by WP_027469049.1.
- 2-Acyl-sn-glycero-3-phosphoethanolamine (n-C16:1) [periplasm] → 2-Acyl-sn-glycero-3-phosphoethanolamine (n-C16:1) [cytosol]. 2-Acyl-sn-glycero-3-phosphoethanolamine (n-C16:1) transporter via facilitated diffusion (periplasm), encoded by WP_027469049.1.
- 2-Acyl-sn-glycero-3-phosphoethanolamine (n-C18:0) [periplasm] → 2-Acyl-sn-glycero-3-phosphoethanolamine (n-C18:0) [cytosol]. 2-Acyl-sn-glycero-3-phosphoethanolamine (n-C18:0) transporter via facilitated diffusion (periplasm), encoded by WP_027469049.1.
- 2-Acyl-sn-glycero-3-phosphoethanolamine (n-C18:1) [periplasm] → 2-Acyl-sn-glycero-3-phosphoethanolamine (n-C18:1) [cytosol]. 2-Acyl-sn-glycero-3-phosphoethanolamine (n-C18:1) transporter via facilitated diffusion (periplasm), encoded by WP_027469049.1.
- 2-Acyl-sn-glycero-3-phosphoglycerol (n-C12:0) [periplasm] → 2-Acyl-sn-glycero-3-phosphoglycerol (n-C12:0) [cytosol]. 2-Acyl-sn-glycero-3-phosphoglycerol (n-C12:0) transporter via facilitated diffusion (periplasm), encoded by WP_027469049.1.
- 2-Acyl-sn-glycero-3-phosphoglycerol (n-C14:0) [periplasm] → 2-Acyl-sn-glycero-3-phosphoglycerol (n-C14:0) [cytosol]. 2-Acyl-sn-glycero-3-phosphoglycerol (n-C14:0) transporter via facilitated diffusion (periplasm), encoded by WP_027469049.1.
- 2-Acyl-sn-glycero-3-phosphoglycerol (n-C14:1) [periplasm] → 2-Acyl-sn-glycero-3-phosphoglycerol (n-C14:1) [cytosol]. 2-Acyl-sn-glycero-3-phosphoglycerol (n-C14:1) transporter via facilitated diffusion (periplasm), encoded by WP_027469049.1.
- 2-Acyl-sn-glycero-3-phosphoglycerol (n-C16:0) [periplasm] → 2-Acyl-sn-glycero-3-phosphoglycerol (n-C16:0) [cytosol]. 2-Acyl-sn-glycero-3-phosphoglycerol (n-C16:0) transporter via facilitated diffusion (periplasm), encoded by WP_027469049.1.
- 2-Acyl-sn-glycero-3-phosphoglycerol (n-C16:1) [periplasm] → 2-Acyl-sn-glycero-3-phosphoglycerol (n-C16:1) [cytosol]. 2-Acyl-sn-glycero-3-phosphoglycerol (n-C16:1) transporter via facilitated diffusion (periplasm), encoded by WP_027469049.1.
- 2-Acyl-sn-glycero-3-phosphoglycerol (n-C18:0) [periplasm] → 2-Acyl-sn-glycero-3-phosphoglycerol (n-C18:0) [cytosol]. 2-Acyl-sn-glycero-3-phosphoglycerol (n-C18:0) transporter via facilitated diffusion (periplasm), encoded by WP_027469049.1.
- 2-Acyl-sn-glycero-3-phosphoglycerol (n-C18:1) [periplasm] → 2-Acyl-sn-glycero-3-phosphoglycerol (n-C18:1) [cytosol]. 2-Acyl-sn-glycero-3-phosphoglycerol (n-C18:1) transporter via facilitated diffusion (periplasm), encoded by WP_027469049.1.
- H+ [periplasm] + 4-Hydroxyphenylacetate [periplasm] → H+ [cytosol] + 4-Hydroxyphenylacetate [cytosol]. 4 hydroxyphenylacetate transport in via proton symport periplasm, encoded by WP_027469564.1.
- Acetate [periplasm] + Sodium [periplasm] ⇌ Acetate [cytosol] + Sodium [cytosol]. Na+/Acetate symport (periplasm), encoded by WP_027469286.1.
- Adenine [periplasm] + H+ [periplasm] ⇌ Adenine [cytosol] + H+ [cytosol]. Adenine transport via proton symport (reversible) (periplasm), encoded by WP_084282228.1.
- Adenosine [periplasm] + H+ [periplasm] ⇌ Adenosine [cytosol] + H+ [cytosol]. Adenosine transport in via proton symport (periplasm), no gene assigned.
- ATP [cytosol] + H2O [cytosol] + D-Alanyl-D-alanine [periplasm] → ADP [cytosol] + D-Alanyl-D-alanine [cytosol] + H+ [cytosol] + Phosphate [cytosol]. D-alanyl-D-alanine (DalaDala) transport via ABC system (periplasm), encoded by (WP_027468654.1 and WP_027469751.1 and WP_027469752.1 and WP_027469753.1 and WP_035853997.1) or (WP_027469751.1 and WP_027469752.1 and WP_027469753.1 and WP_027469754.1 and WP_035853997.1).
- L-Arabinose [cytosol] + H+ [periplasm] → H+ [cytosol] + L-Arabinose [periplasm]. L-arabinose transport via proton antiport (periplasm), encoded by WP_027469412.1.
- Arsenite [cytosol] + Sodium [periplasm] → Sodium [cytosol] + Arsenite [periplasm]. Arsenite transporter via sodium antiport (periplasm), encoded by WP_027469702.1.
- ATP [cytosol] + H2O [cytosol] + L-Aspartate [periplasm] → ADP [cytosol] + L-Aspartate [cytosol] + H+ [cytosol] + Phosphate [cytosol]. L-aspartate transport via ABC system (periplasm) (EC 3.6.3.21), encoded by WP_027467757.1 and WP_027467758.1 and WP_027467759.1 and WP_027467760.1.
- L-Aspartate [periplasm] + 3 H+ [periplasm] → L-Aspartate [cytosol] + 3 H+ [cytosol]. L-asparate transport via proton symport (3 H) (periplasm), encoded by WP_035853000.1.
- ATP [cytosol] + H2O [cytosol] + Calcium [periplasm] → ADP [cytosol] + Calcium [cytosol] + H+ [cytosol] + Phosphate [cytosol]. Calcium transport via ABC system (periplasm) (EC 3.6.3.8), encoded by WP_084282212.1.
- ATP [cytosol] + H2O [cytosol] + Cys-Gly [periplasm] → ADP [cytosol] + Cys-Gly [cytosol] + H+ [cytosol] + Phosphate [cytosol]. L-Cysteinylglycine (Cys-Gly) transport via ABC system (periplasm), encoded by (WP_027468654.1 and WP_027469751.1 and WP_027469752.1 and WP_027469753.1 and WP_035853997.1) or (WP_027469751.1 and WP_027469752.1 and WP_027469753.1 and WP_027469754.1 and WP_035853997.1).
- Choline [periplasm] + H+ [periplasm] → Choline [cytosol] + H+ [cytosol]. Choline transport via proton symport (periplasm), encoded by WP_027468517.1.
- CO2 [periplasm] ⇌ CO2 [cytosol]. CO2 transporter via diffusion (periplasm), spontaneous (no gene).
- ATP [cytosol] + H2O [cytosol] + Chromate [periplasm] → ADP [cytosol] + H+ [cytosol] + Phosphate [cytosol] + Chromate [cytosol]. Chromate transport via ABC system (periplasm), encoded by WP_027469636.1 and WP_027469640.1 and WP_027469641.1 and WP_027469642.1.
- Cytidine [periplasm] + H+ [periplasm] ⇌ Cytidine [cytosol] + H+ [cytosol]. Cytidine transport in via proton symport (periplasm), no gene assigned.
- D-Alanine [periplasm] + H+ [periplasm] → D-Alanine [cytosol] + H+ [cytosol]. D-alanine transport in via proton symport (periplasm), no gene assigned.
- H+ [periplasm] + D-Lactate [periplasm] ⇌ H+ [cytosol] + D-Lactate [cytosol]. D-lactate transport via proton symport (periplasm), no gene assigned.
- Ethanol [periplasm] ⇌ Ethanol [cytosol]. Ethanol reversible transport via diffusion (periplasm), spontaneous (no gene).
- GTP [cytosol] + H2O [cytosol] + Fe2+ [periplasm] → Fe2+ [cytosol] + GDP [cytosol] + H+ [cytosol] + Phosphate [cytosol]. Iron (II) transport via ABC system (GTP) (periplasm), encoded by WP_051534369.1.
- GTP [cytosol] + H2O [cytosol] + Fe3+ [periplasm] → Fe3+ [cytosol] + GDP [cytosol] + H+ [cytosol] + Phosphate [cytosol]. Iron (III) transport via ABC system (GTP) (periplasm), encoded by WP_051534369.1.
- ATP [cytosol] + Enterochelin [cytosol] + H2O [cytosol] → ADP [cytosol] + H+ [cytosol] + Phosphate [cytosol] + Enterochelin [periplasm]. Enterochelin transport2 via ABC system periplasm, encoded by WP_035852366.1 or WP_051534645.1.
- Enterochelin [cytosol] + H+ [periplasm] → H+ [cytosol] + Enterochelin [periplasm]. Enterochelin transport (secretion), encoded by WP_027467287.1 or WP_051534418.1.
- Phosphoenolpyruvate [cytosol] + D-Fructose [periplasm] → D-Fructose 6-phosphate [cytosol] + Pyruvate [cytosol]. Fructose transport via PEP:Pyr PTS (f6p generating) (periplasm), no gene assigned.
- Fumarate [periplasm] + 3 H+ [periplasm] → Fumarate [cytosol] + 3 H+ [cytosol]. Fumarate transport via proton symport (3 H) (periplasm), encoded by WP_035853000.1.
- Succinate [cytosol] + Fumarate [periplasm] ⇌ Fumarate [cytosol] + Succinate [periplasm]. Succinate:fumarate antiporter (periplasm), encoded by WP_035853000.1.
- 3 H+ [periplasm] + Succinate [periplasm] → 3 H+ [cytosol] + Succinate [cytosol]. Succintate transport via proton symport (3 H) (periplasm), encoded by WP_035853000.1.
- ATP [cytosol] + H2O [cytosol] + Sn-Glycero-3-phosphoethanolamine [periplasm] → ADP [cytosol] + Sn-Glycero-3-phosphoethanolamine [cytosol] + H+ [cytosol] + Phosphate [cytosol]. Sn-glycerol-3-phosphoethanolamine transport via ABC system (periplasm), no gene assigned.
- ATP [cytosol] + H2O [cytosol] + D-Glucose [periplasm] → ADP [cytosol] + D-Glucose [cytosol] + H+ [cytosol] + Phosphate [cytosol]. D-glucose transport via ABC system (periplasm) (EC 3.6.3.17), encoded by WP_027467954.1 and WP_027467955.1 and WP_027467957.1 and WP_051534449.1.
- D-Gluconate [periplasm] + H+ [periplasm] ⇌ D-Gluconate [cytosol] + H+ [cytosol]. D-gluconate transport via proton symport, reversible (periplasm), encoded by WP_027468722.1 or WP_027469511.1.
- ATP [cytosol] + H2O [cytosol] + L-Glutamate [periplasm] → ADP [cytosol] + L-Glutamate [cytosol] + H+ [cytosol] + Phosphate [cytosol]. L-glutamate transport via ABC system (periplasm) (EC 3.6.3.21), encoded by WP_027467757.1 and WP_027467758.1 and WP_027467759.1 and WP_027467760.1.
- L-Glutamate [periplasm] + Sodium [periplasm] → L-Glutamate [cytosol] + Sodium [cytosol]. Na+/glutamate symport (periplasm), encoded by WP_035853437.1.
- ATP [cytosol] + H2O [cytosol] + Glycerol 3-phosphate [periplasm] → ADP [cytosol] + Glycerol 3-phosphate [cytosol] + H+ [cytosol] + Phosphate [cytosol]. Sn-Glycerol 3-phosphate transport via ABC system (periplasm) (EC 3.6.3.20), no gene assigned.
- Phosphate [cytosol] + Glycerol 3-phosphate [periplasm] → Glycerol 3-phosphate [cytosol] + Phosphate [periplasm]. Glycerol-3-phosphate : phosphate antiporter (periplasm), no gene assigned.
- Glycolate [periplasm] + H+ [periplasm] ⇌ Glycolate [cytosol] + H+ [cytosol]. Glycolate transport via proton symport, reversible (periplasm), no gene assigned.
- Glycolate [periplasm] + Sodium [periplasm] → Glycolate [cytosol] + Sodium [cytosol]. Glycolate transport via sodium symport (periplasm), encoded by WP_027469286.1.
- Glycerol [cytosol] ⇌ Glycerol [periplasm]. Glycerol transport via channel (periplasm), spontaneous (no gene).
- ATP [cytosol] + Reduced glutathione [cytosol] + H2O [cytosol] → ADP [cytosol] + H+ [cytosol] + Phosphate [cytosol] + Reduced glutathione [periplasm]. Glutathione export via ABC system (cytoplasm to periplasm), no gene assigned.
- H2O [periplasm] ⇌ H2O [cytosol]. H2O transport via diffusion (periplasm), encoded by WP_027468258.1 (can also be spontaneous).
- ATP [cytosol] + H2O [cytosol] + KDO(2)-lipid IV(A) [cytosol] → ADP [cytosol] + H+ [cytosol] + Phosphate [cytosol] + KDO(2)-lipid IV(A) [periplasm]. KDO(2)-lipid IV A transport via ABC system (periplasm), encoded by WP_027467670.1 or WP_027468641.1.
- L-alanine-L-glutamate [periplasm] + H+ [periplasm] → L-alanine-L-glutamate [cytosol] + H+ [cytosol]. L-alanyl-L-glutamate transport in via proton symport (periplasm), encoded by WP_035852287.1.
- 3 H+ [periplasm] + L-Malate [periplasm] → 3 H+ [cytosol] + L-Malate [cytosol]. Malate transport via proton symport (3 H) (periplasm), encoded by WP_035853000.1.
- Melibiose [cytosol] + H+ [periplasm] → H+ [cytosol] + Melibiose [periplasm]. Melibiose transport in via antiport (periplasm), encoded by WP_027469412.1.
- Methanol [periplasm] ⇌ Methanol [cytosol]. Methanol reversible transport via diffusion (periplasm), spontaneous (no gene).
- Potassium [cytosol] + Ammonium [periplasm] → Ammonium [cytosol] + Potassium [periplasm]. Ammonium transport out via K+ antiport (periplasm), encoded by WP_035853791.1.
- ATP [cytosol] + H2O [cytosol] + 1,2-didodecanoyl-sn-glycerol 3-phosphate [cytosol] → ADP [cytosol] + H+ [cytosol] + Phosphate [cytosol] + 1,2-didodecanoyl-sn-glycerol 3-phosphate [periplasm]. Phosphatidate transport via ABC system (n-C12:0, periplasm), encoded by WP_027467670.1 or WP_027468641.1.
- ATP [cytosol] + H2O [cytosol] + 1,2-ditetradecanoyl-sn-glycerol 3-phosphate [cytosol] → ADP [cytosol] + H+ [cytosol] + Phosphate [cytosol] + 1,2-ditetradecanoyl-sn-glycerol 3-phosphate [periplasm]. Phosphatidate transport via ABC system (n-C14:0, periplasm), encoded by WP_027467670.1 or WP_027468641.1.
- ATP [cytosol] + H2O [cytosol] + 1,2-ditetradec-7-enoyl-sn-glycerol 3-phosphate [cytosol] → ADP [cytosol] + H+ [cytosol] + Phosphate [cytosol] + 1,2-ditetradec-7-enoyl-sn-glycerol 3-phosphate [periplasm]. Phosphatidate transport via ABC system (n-C14:1, periplasm), encoded by WP_027467670.1 or WP_027468641.1.
- ATP [cytosol] + H2O [cytosol] + 1,2-dihexadecanoyl-sn-glycerol 3-phosphate [cytosol] → ADP [cytosol] + H+ [cytosol] + Phosphate [cytosol] + 1,2-dihexadecanoyl-sn-glycerol 3-phosphate [periplasm]. Phosphatidate transport via ABC system (n-C16:0, periplasm), encoded by WP_027467670.1 or WP_027468641.1.
- ATP [cytosol] + H2O [cytosol] + 1,2-dihexadec-9-enoyl-sn-glycerol 3-phosphate [cytosol] → ADP [cytosol] + H+ [cytosol] + Phosphate [cytosol] + 1,2-dihexadec-9-enoyl-sn-glycerol 3-phosphate [periplasm]. Phosphatidate transport via ABC system (n-C16:1, periplasm), encoded by WP_027467670.1 or WP_027468641.1.
- ATP [cytosol] + H2O [cytosol] + 1,2-dioctadecanoyl-sn-glycerol 3-phosphate [cytosol] → ADP [cytosol] + H+ [cytosol] + Phosphate [cytosol] + 1,2-dioctadecanoyl-sn-glycerol 3-phosphate [periplasm]. Phosphatidate transport via ABC system (n-C18:0, periplasm), encoded by WP_027467670.1 or WP_027468641.1.
- ATP [cytosol] + H2O [cytosol] + 1,2-dioctadec-11-enoyl-sn-glycerol 3-phosphate [cytosol] → ADP [cytosol] + H+ [cytosol] + Phosphate [cytosol] + 1,2-dioctadec-11-enoyl-sn-glycerol 3-phosphate [periplasm]. Phosphatidate transport via ABC system (n-C18:1, periplasm), encoded by WP_027467670.1 or WP_027468641.1.
- Sodium [periplasm] + Phenylacetic acid [periplasm] ⇌ Sodium [cytosol] + Phenylacetic acid [cytosol]. Phenylacetic acid transport via sodium symport MSF, encoded by WP_027469286.1.
- ATP [cytosol] + H2O [cytosol] + Phosphatidylethanolamine (didodecanoyl, n-C12:0) [cytosol] → ADP [cytosol] + H+ [cytosol] + Phosphate [cytosol] + Phosphatidylethanolamine (didodecanoyl, n-C12:0) [periplasm]. Phosphatidylethanolamine transport via ABC system (n-C12:0, periplasm), encoded by WP_027467670.1 or WP_027468641.1.
- ATP [cytosol] + H2O [cytosol] + Phosphatidylethanolamine (ditetradecanoyl, n-C14:0) [cytosol] → ADP [cytosol] + H+ [cytosol] + Phosphate [cytosol] + Phosphatidylethanolamine (ditetradecanoyl, n-C14:0) [periplasm]. Phosphatidylethanolamine transport via ABC system (n-C14:0, periplasm), encoded by WP_027467670.1 or WP_027468641.1.
- ATP [cytosol] + H2O [cytosol] + Phosphatidylethanolamine (ditetradec-7-enoyl, n-C14:1) [cytosol] → ADP [cytosol] + H+ [cytosol] + Phosphate [cytosol] + Phosphatidylethanolamine (ditetradec-7-enoyl, n-C14:1) [periplasm]. Phosphatidylethanolamine transport via ABC system (n-C14:1, periplasm), encoded by WP_027467670.1 or WP_027468641.1.
- ATP [cytosol] + H2O [cytosol] + Phosphatidylethanolamine (dihexadecanoyl, n-C16:0) [cytosol] → ADP [cytosol] + H+ [cytosol] + Phosphate [cytosol] + Phosphatidylethanolamine (dihexadecanoyl, n-C16:0) [periplasm]. Phosphatidylethanolamine transport via ABC system (n-C16:0, periplasm), encoded by WP_027467670.1 or WP_027468641.1.
- ATP [cytosol] + H2O [cytosol] + Phosphatidylethanolamine (dihexadec-9enoyl, n-C16:1) [cytosol] → ADP [cytosol] + H+ [cytosol] + Phosphate [cytosol] + Phosphatidylethanolamine (dihexadec-9enoyl, n-C16:1) [periplasm]. Phosphatidylethanolamine transport via ABC system (n-C16:1, periplasm), encoded by WP_027467670.1 or WP_027468641.1.
- ATP [cytosol] + H2O [cytosol] + Phosphatidylethanolamine (dioctadecanoyl, n-C18:0) [cytosol] → ADP [cytosol] + H+ [cytosol] + Phosphate [cytosol] + Phosphatidylethanolamine (dioctadecanoyl, n-C18:0) [periplasm]. Phosphatidylethanolamine transport via ABC system (n-C18:0, periplasm), encoded by WP_027467670.1 or WP_027468641.1.
- ATP [cytosol] + H2O [cytosol] + Phosphatidylethanolamine (dioctadec-11-enoyl, n-C18:1) [cytosol] → ADP [cytosol] + H+ [cytosol] + Phosphate [cytosol] + Phosphatidylethanolamine (dioctadec-11-enoyl, n-C18:1) [periplasm]. Phosphatidylethanolamine transport via ABC system (n-C18:1, periplasm), encoded by WP_027467670.1 or WP_027468641.1.
- ATP [cytosol] + H2O [cytosol] + Phosphatidylglycerol (didodecanoyl, n-C12:0) [cytosol] → ADP [cytosol] + H+ [cytosol] + Phosphate [cytosol] + Phosphatidylglycerol (didodecanoyl, n-C12:0) [periplasm]. Phosphatidylglycerol transport via ABC system (n-C12:0, periplasm), encoded by WP_027467670.1 or WP_027468641.1.
- ATP [cytosol] + H2O [cytosol] + Phosphatidylglycerol (ditetradecanoyl, n-C14:0) [cytosol] → ADP [cytosol] + H+ [cytosol] + Phosphate [cytosol] + Phosphatidylglycerol (ditetradecanoyl, n-C14:0) [periplasm]. Phosphatidylglycerol transport via ABC system (n-C14:0, periplasm), encoded by WP_027467670.1 or WP_027468641.1.
- ATP [cytosol] + H2O [cytosol] + Phosphatidylglycerol (ditetradec-7-enoyl, n-C14:1) [cytosol] → ADP [cytosol] + H+ [cytosol] + Phosphate [cytosol] + Phosphatidylglycerol (ditetradec-7-enoyl, n-C14:1) [periplasm]. Phosphatidylglycerol transport via ABC system (n-C14:1, periplasm), encoded by WP_027467670.1 or WP_027468641.1.
- ATP [cytosol] + H2O [cytosol] + Phosphatidylglycerol (dihexadecanoyl, n-C16:0) [cytosol] → ADP [cytosol] + H+ [cytosol] + Phosphate [cytosol] + Phosphatidylglycerol (dihexadecanoyl, n-C16:0) [periplasm]. Phosphatidylglycerol transport via ABC system (n-C16:0, periplasm), encoded by WP_027467670.1 or WP_027468641.1.
- ATP [cytosol] + H2O [cytosol] + Phosphatidylglycerol (dihexadec-9-enoyl, n-C16:1) [cytosol] → ADP [cytosol] + H+ [cytosol] + Phosphate [cytosol] + Phosphatidylglycerol (dihexadec-9-enoyl, n-C16:1) [periplasm]. Phosphatidylglycerol transport via ABC system (n-C16:1, periplasm), encoded by WP_027467670.1 or WP_027468641.1.
- ATP [cytosol] + H2O [cytosol] + Phosphatidylglycerol (dioctadecanoyl, n-C18:0) [cytosol] → ADP [cytosol] + H+ [cytosol] + Phosphate [cytosol] + Phosphatidylglycerol (dioctadecanoyl, n-C18:0) [periplasm]. Phosphatidylglycerol transport via ABC system (n-C18:0, periplasm), encoded by WP_027467670.1 or WP_027468641.1.
- ATP [cytosol] + H2O [cytosol] + Phosphatidylglycerol (dioctadec-11-enoyl, n-C18:1) [cytosol] → ADP [cytosol] + H+ [cytosol] + Phosphate [cytosol] + Phosphatidylglycerol (dioctadec-11-enoyl, n-C18:1) [periplasm]. Phosphatidylglycerol transport via ABC system (n-C18:1, periplasm), encoded by WP_027467670.1 or WP_027468641.1.
- ATP [cytosol] + H2O [cytosol] + Phosphatidylglycerophosphate (didodecanoyl, n-C12:0) [cytosol] → ADP [cytosol] + H+ [cytosol] + Phosphate [cytosol] + Phosphatidylglycerophosphate (didodecanoyl, n-C12:0) [periplasm]. Phosphatidylglycerophosphate transport via ABC system (n-C12:0, periplasm), encoded by WP_027467670.1 or WP_027468641.1.
- ATP [cytosol] + H2O [cytosol] + Phosphatidylglycerophosphate (ditetradecanoyl, n-C14:0) [cytosol] → ADP [cytosol] + H+ [cytosol] + Phosphate [cytosol] + Phosphatidylglycerophosphate (ditetradecanoyl, n-C14:0) [periplasm]. Phosphatidylglycerophosphate transport via ABC system (n-C14:0, periplasm), encoded by WP_027467670.1 or WP_027468641.1.
- ATP [cytosol] + H2O [cytosol] + Phosphatidylglycerophosphate (ditetradec-7-enoyl, n-C14:1) [cytosol] → ADP [cytosol] + H+ [cytosol] + Phosphate [cytosol] + Phosphatidylglycerophosphate (ditetradec-7-enoyl, n-C14:1) [periplasm]. Phosphatidylglycerophosphate transport via ABC system (n-C14:1, periplasm), encoded by WP_027467670.1 or WP_027468641.1.
- ATP [cytosol] + H2O [cytosol] + Phosphatidylglycerophosphate (dihexadecanoyl, n-C16:0) [cytosol] → ADP [cytosol] + H+ [cytosol] + Phosphate [cytosol] + Phosphatidylglycerophosphate (dihexadecanoyl, n-C16:0) [periplasm]. Phosphatidylglycerophosphate transport via ABC system (n-C16:0, periplasm), encoded by WP_027467670.1 or WP_027468641.1.
- ATP [cytosol] + H2O [cytosol] + Phosphatidylglycerophosphate (dihexadec-9-enoyl, n-C16:1) [cytosol] → ADP [cytosol] + H+ [cytosol] + Phosphate [cytosol] + Phosphatidylglycerophosphate (dihexadec-9-enoyl, n-C16:1) [periplasm]. Phosphatidylglycerophosphate transport via ABC system (n-C16:1, periplasm), encoded by WP_027467670.1 or WP_027468641.1.
- ATP [cytosol] + H2O [cytosol] + Phosphatidylglycerophosphate (dioctadecanoyl, n-C18:0) [cytosol] → ADP [cytosol] + H+ [cytosol] + Phosphate [cytosol] + Phosphatidylglycerophosphate (dioctadecanoyl, n-C18:0) [periplasm]. Phosphatidylglycerophosphate transport via ABC system (n-C18:0, periplasm), encoded by WP_027467670.1 or WP_027468641.1.
- ATP [cytosol] + H2O [cytosol] + Phosphatidylglycerophosphate (dioctadec-11-enoyl, n-C18:1) [cytosol] → ADP [cytosol] + H+ [cytosol] + Phosphate [cytosol] + Phosphatidylglycerophosphate (dioctadec-11-enoyl, n-C18:1) [periplasm]. Phosphatidylglycerophosphate transport via ABC system (n-C18:1, periplasm), encoded by WP_027467670.1 or WP_027468641.1.
- H+ [periplasm] + Propionate (n-C3:0) [periplasm] → H+ [cytosol] + Propionate (n-C3:0) [cytosol]. H+/Propionate symporter (periplasm), no gene assigned.
- ATP [cytosol] + H2O [cytosol] + L-Prolinylglycine [periplasm] → ADP [cytosol] + H+ [cytosol] + Phosphate [cytosol] + L-Prolinylglycine [cytosol]. L-Prolinylglycine (Pro-Gly) transport via ABC system (periplasm), encoded by (WP_027468654.1 and WP_027469751.1 and WP_027469752.1 and WP_027469753.1 and WP_035853997.1) or (WP_027469751.1 and WP_027469752.1 and WP_027469753.1 and WP_027469754.1 and WP_035853997.1).
- ATP [cytosol] + H2O [cytosol] + Putrescine [periplasm] → ADP [cytosol] + H+ [cytosol] + Phosphate [cytosol] + Putrescine [cytosol]. Putrescine transport via ABC system (periplasm) (EC 3.6.3.31), encoded by WP_027468762.1 or (WP_027467377.1 and WP_027470010.1 and WP_027470011.1 and WP_035851565.1) or (WP_027467377.1 and WP_027470010.1 and WP_027470011.1 and WP_035854193.1) or (WP_027470009.1 and WP_027470011.1 and WP_035851562.1 and WP_035854193.1).
- Ornithine [cytosol] + Putrescine [periplasm] ⇌ Putrescine [cytosol] + Ornithine [periplasm]. Putrescine/ornithine antiporter (periplasm), no gene assigned.
- Ornithine [cytosol] + L-Arginine [periplasm] ⇌ L-Arginine [cytosol] + Ornithine [periplasm]. Arginine/ornithine antiporter (periplasm), encoded by WP_027469801.1.
- L-Arginine [cytosol] + H+ [periplasm] → H+ [cytosol] + L-Arginine [periplasm]. L-arginine transport out via proton antiport (cytoplasm to periplasm), encoded by WP_027469963.1.
- ATP [cytosol] + H2O [cytosol] + Salmochelin-S4 [cytosol] → ADP [cytosol] + H+ [cytosol] + Phosphate [cytosol] + Salmochelin-S4 [periplasm]. Salmochelin S4 transport via ABC system periplasm, encoded by WP_035852366.1 or WP_051534645.1.
- H+ [periplasm] + L-Serine [periplasm] ⇌ H+ [cytosol] + L-Serine [cytosol]. L-serine reversible transport via proton symport (periplasm), encoded by WP_051534348.1.
- ATP [cytosol] + H2O [cytosol] + Sulfite [periplasm] → ADP [cytosol] + H+ [cytosol] + Phosphate [cytosol] + Sulfite [cytosol]. Sulfite transport via ABC system (periplasm), encoded by WP_027469636.1 and WP_027469640.1 and WP_027469641.1 and WP_027469642.1.
- Phosphoenolpyruvate [cytosol] + Sucrose [periplasm] → Pyruvate [cytosol] + Sucrose 6-phosphate [cytosol]. Sucrose transport via PEP:Pyr  (periplasm), encoded by WP_027468856.1.
- H+ [periplasm] + 4-Hydroxybenzoate [periplasm] ⇌ 4-Hydroxybenzoate [cytosol] + H+ [cytosol]. UHBZ1t LPAREN pp RPAREN, no gene assigned.
- H+ [periplasm] + Uridine [periplasm] ⇌ H+ [cytosol] + Uridine [cytosol]. Uridine transport in via proton symport (periplasm), no gene assigned.
- H+ [periplasm] + Arsenate [periplasm] ⇌ Arsenate [cytosol] + H+ [cytosol]. Arsenate reversible transport via symport (periplasm), no gene assigned.
- Arsenate [cytosol] + Sodium [periplasm] → Sodium [cytosol] + Arsenate [periplasm]. Arsenate transporter via sodium antiport (periplasm), encoded by WP_027469702.1.
- ATP [cytosol] + H2O [cytosol] + L-Cysteine [periplasm] → ADP [cytosol] + L-Cysteine [cytosol] + H+ [cytosol] + Phosphate [cytosol]. L-cysteine uptake via ABC system (periplasm) (EC 3.6.3.21), no gene assigned.
- L-Cysteine [cytosol] → L-Cysteine [periplasm]. L-cysteine export via facilitated transport, encoded by WP_027467751.1 or WP_027469691.1.
- H+ [periplasm] + D Arabinose [periplasm] → H+ [cytosol] + D Arabinose [cytosol]. D-arabinose transport via proton symport (periplasm), encoded by WP_027468757.1.
- H+ [periplasm] + D Arabinose [cytosol] → H+ [cytosol] + D Arabinose [periplasm]. D-arabinose transport via proton antiport (periplasm), encoded by WP_027469096.1 or WP_027469412.1.
- H+ [cytosol] + Indole [cytosol] → H+ [periplasm] + Indole [periplasm]. Indole transport via proton symport, irreversible (periplasm), encoded by WP_027467984.1 or (WP_027467984.1 and WP_027467985.1) or (WP_027467984.1 and WP_027467985.1 and WP_084282713.1).
- H+ [periplasm] + Indole [periplasm] ⇌ H+ [cytosol] + Indole [cytosol]. Indole transport via proton symport, reversible (periplasm), no gene assigned.
- Lactose [cytosol] + H+ [periplasm] → H+ [cytosol] + Lactose [periplasm]. Lactose transport via proton aniport (periplasm), encoded by WP_027469412.1.
- H+ [periplasm] + Lactose [periplasm] ⇌ H+ [cytosol] + Lactose [cytosol]. Lactose transport via proton symport (periplasm), no gene assigned.
- H+ [periplasm] + L-Lysine [periplasm] → H+ [cytosol] + L-Lysine [cytosol]. L-lysine transport in via proton symport (periplasm), encoded by WP_027470060.1.
- L-Lysine [cytosol] + H+ [periplasm] → H+ [cytosol] + L-Lysine [periplasm]. L-lysine transport out via proton antiport (cytoplasm to periplasm), encoded by WP_027469963.1.
- ATP [cytosol] + H2O [cytosol] + Spermidine [periplasm] → ADP [cytosol] + H+ [cytosol] + Phosphate [cytosol] + Spermidine [cytosol]. Spermidine transport via ABC system (periplasm) (EC 3.6.3.31), encoded by (WP_027467377.1 and WP_027470010.1 and WP_027470011.1 and WP_035851565.1) or (WP_027467377.1 and WP_027470010.1 and WP_027470011.1 and WP_035854193.1).
- Spermidine [cytosol] + H+ [periplasm] → H+ [cytosol] + Spermidine [periplasm]. Spermidine transport out via proton antiport (periplasm), no gene assigned.
- L-Threonine [cytosol] + H+ [periplasm] → H+ [cytosol] + L-Threonine [periplasm]. L-threonine efflux transport via proton antiport (periplasm), encoded by WP_027467857.1.
- H+ [periplasm] + L-Threonine [periplasm] ⇌ H+ [cytosol] + L-Threonine [cytosol]. L-threonine reversible transport via proton symport (periplasm), no gene assigned.

Subsystem: Transport, Inner Membrane